Organism: Manihot esculenta
Source: MapMan bin assignment (MapMan store resource 540)

Genes assigned to this bin (2):
- LOC110607142 (protein NODULATION SIGNALING PATHWAY 2)
- LOC110609886 (protein NODULATION SIGNALING PATHWAY 2)

MapMan bin: External stimuli response > symbiont > common symbiotic signalling pathway (CSSP) > NSP1-NSP2 nodulation initiation complex > component NSP2
Identifier: 26.10.1.6.2
Parent bin: External stimuli response > symbiont > common symbiotic signalling pathway (CSSP) > NSP1-NSP2 nodulation initiation complex
